Benzoate degradation in unclassified Lachnoclostridium (metagenomic species pangenome msp_0049)
Subsystem of Gut microbiome atlas model msp_0049, a genome-scale metabolic model of unclassified Lachnoclostridium (metagenomic species pangenome msp_0049). It holds 10 reactions.
The model file names no subsystems; reactions are grouped by the subsystem or pathway that their identifiers have in BiGG, VMH, KEGG or MetaCyc, so a group may be only a fragment of its pathway.

1. 4-Hydroxy-4-carboxymethyl-2-oxoglutarate pyruvate-lyase, EC 4.1.3.17
   4-Carboxy-4-hydroxy-2-oxoadipate → Pyruvate + Oxaloacetate  (cytosol)

2. 4-Hydroxy-4-methyl-2-oxoglutarate pyruvate-lyase, EC 4.1.3.17
   2 Pyruvate → Parapyruvate  (cytosol)

3. cis-1,2-dihydroxycyclohexa-3,5-diene-1-carboxylate:NAD+, EC 1.3.1.25
   NAD + cis-1,2-dihydroxybenzoate → NADH + CO2 + Catechol  (cytosol)

4. Catechol:oxygen 2,3-oxidoreductase(decyclizing), EC 1.13.11.2
   O2 + Catechol → H+ + 2-Hydroxymuconic semialdehyde  (cytosol)

5. 2-hydroxymuconic semi-aldehyde, EC 3.7.1.9
   H2O + 2-Hydroxymuconic semialdehyde → Formate + H+ + Oxopent-4-enoate  (cytosol)

6. 4-Carboxymuconolactone carboxy-lyase, EC 4.1.1.44
   H+ + 4-Carboxymuconolactone ⇌ CO2 + 3-oxoadipate-enol-lactone  (cytosol)

7. 4-Carboxymethylbut-3-en-4-olide enol-lactonohydrolase, EC 3.1.1.24
   H2O + 3-oxoadipate-enol-lactone → H+ + 3-Oxoadipate  (cytosol)

8. 3-hydroxypimeloyl-CoA:NAD+ oxidoreductase, EC 1.1.1.259
   NADH + H+ + 3-Ketopimelyl-CoA → NAD + 3-Hydroxypimelyl-CoA  (cytosol)

9. rxn03864, EC 1.1.1.-
   NADH + H+ + 2-Oxocyclohexane-1-carbonyl-CoA → NAD + 2-Hydroxycyclohexane-1-carboxyl-CoA  (cytosol)

10. 2,3-dihydroxybenzenesulfonate 2,3-dioxygenase, EC 1.13.11.2
   H2O + O2 + 3-Sulfocatechol → 2 H+ + Sulfite + 2-Hydroxymuconate  (cytosol)